DTDP-L-rhamnose biosynthesis in Paenibacillus sacheonensis

Class: Carbohydrate biosynthesis. Proteins placed by automatic annotation (unreviewed entries).

Member: dTDP-4-dehydrorhamnose 3,5-epimerase (EC 5.1.3.13). Genes: rfbC (GT003_29810, A0A7X4YV93), rfbC (GT003_29615, A0A7X4YXD1)
  dTDP-4-dehydro-6-deoxy-alpha-D-glucose = dTDP-4-dehydro-beta-L-rhamnose [RHEA:16969]
Other members. Genes: rfbD (GT003_29820, A0A7X4YVA4), GT003_22185 (A0A7X5C2W8), rfbD (GT003_26150, A0A7X5C3M6)
